Pathway: Collecting duct acid secretion - Microcebus murinus (gray mouse lemur)
KEGG pathway mmur04966
Organism: Microcebus murinus (gray mouse lemur) (Eukaryotes > Animals > Mammals > Primates)
Derived from the reference map by orthology, which does not show that the pathway is active here.
Class: Organismal Systems > Excretory system

Genes:
  ATP4A (105876924): H+/K+-exchanging ATPase subunit alpha [K01542; EC 7.2.2.19]
  ATP4B (105871943): H+/K+-exchanging ATPase subunit beta [K01543; EC 7.2.2.19]
  ATP6V1A (105883925): V-type proton ATPase catalytic subunit A [K02145; EC 7.1.2.2]
  ATP6V0D1 (105859010): V-type proton ATPase subunit d 1 [K02146]
  ATP6V0D2 (105876551): V-type proton ATPase subunit d 2 [K02146]
  ATP6V1B1 (105863253): V-type proton ATPase subunit B, kidney isoform isoform X1 [K02147]
  ATP6V1B2 (105882561): LOW QUALITY PROTEIN: V-type proton ATPase subunit B, brain isoform [K02147]
  ATP6V1C2 (105879031): V-type proton ATPase subunit C 2 isoform X2 [K02148]
  ATP6V1C1 (105882158): V-type proton ATPase subunit C 1 [K02148]
  ATP6V1D (105880241): LOW QUALITY PROTEIN: V-type proton ATPase subunit D [K02149]
  ATP6V1E1 (105861868): V-type proton ATPase subunit E 1 [K02150]
  ATP6V1E2 (105867065): V-type proton ATPase subunit E 2 [K02150]
  ATP6V1F (105884851): V-type proton ATPase subunit F [K02151]
  ATP6V1G2 (105858140): V-type proton ATPase subunit G 2 isoform X1 [K02152]
  ATP6V1G3 (105860071): V-type proton ATPase subunit G 3 [K02152]
  ATP6V1G1 (105873684): V-type proton ATPase subunit G 1 [K02152]
  ATP6V0E1 (105871868): V-type proton ATPase subunit e 1 [K02153]
  ATP6V0E2 (105883147): LOW QUALITY PROTEIN: V-type proton ATPase subunit e 2 [K02153]
  ATP6V0A4 (105859114): V-type proton ATPase 116 kDa subunit a [K02154]
  ATP6V0A1 (105859413): V-type proton ATPase 116 kDa subunit a isoform X1 [K02154]
  TCIRG1 (105867428): V-type proton ATPase 116 kDa subunit a [K02154]
  ATP6V0A2 (105880859): V-type proton ATPase 116 kDa subunit a [K02154]
  ATP6V0C (105859675): V-type proton ATPase 16 kDa proteolipid subunit [K02155]
  SLC4A1 (105883548): solute carrier family 4 (anion exchanger), member 1 [K06573]
  SLC12A7 (105876458): solute carrier family 12 (potassium/chloride transporter), member 7 [K13627]
  CA2 (105876545): carbonic anhydrase 2 [K18245; EC 4.2.1.1]
